# Lipid metabolism > fatty acid biosynthesis > fatty acid desaturation > delta-7/delta-9 fatty acid desaturase (FAD5/ADS)

Organism: Actinidia chinensis
Source: MapMan bin assignment (PLAZA 5.0)

Genes assigned to this bin (4):
- Actinidia15763
- Actinidia01746
- Actinidia15766
- Actinidia15762

Identifier: 5.1.7.5
Parent bin: Lipid metabolism > fatty acid biosynthesis > fatty acid desaturation
